Sirt7
Organism: Rattus norvegicus (translated from human by orthology)
Modification: deacetylation
Protein name: NAD-dependent protein deacetylase sirtuin-7

Substrates and sites (the sources may list a subunit or partner of the modifying enzyme):
Ddx21: Lys601 [SIGNOR; PMID 28790157]
H3-3b: Lys19 [SIGNOR; PMID 22722849]; Lys37 [SIGNOR; PMID 30653310]; Lys38 [SIGNOR; PMID 30653310]
Q6LED0: Lys19 [SIGNOR; PMID 22722849]; Lys37 [SIGNOR; PMID 30653310]; Lys38 [SIGNOR; PMID 30653310]
Ran: Lys37 [SIGNOR; PMID 31075303]